Pathway: Pentose and glucuronate interconversions - Corynebacterium sphenisci
KEGG pathway csph00040
Organism: Corynebacterium sphenisci (Prokaryotes > Bacteria > Actinomycetota > Corynebacterium)
Projected from a reference pathway through KEGG orthologs, so not all of it need apply to this organism.
Class: Metabolism > Carbohydrate metabolism

Reactions:
UDP-glucose <=> UDP-glucuronate. UDP-glucose + H2O + 2 NAD+ <=> UDP-glucuronate + 2 NADH + 2 H+ (R00286, EC 1.1.1.22). Catalysed by UDPglucose 6-dehydrogenase: CSPHI_11405.
2,5-Dioxopentanoate => 2-Oxoglutarate. 2,5-Dioxopentanoate + NAD+ + H2O <=> 2-Oxoglutarate + NADH + H+ (R11768, EC 1.2.1.-). Catalysed by alpha-ketoglutaric semialdehyde dehydrogenase: CSPHI_11305.
D-Ribulose 5-phosphate <=> D-Xylulose 5-phosphate (R01529, EC 5.1.3.1). Catalysed by ribulose-phosphate 3-epimerase: CSPHI_06320.
